5-phospho-alpha-D-ribose 1-diphosphate biosynthesis in Anopheles melas

Class: Metabolic intermediate biosynthesis. Proteins placed by automatic annotation (unreviewed entries).

Sub-pathway: 5-phospho-alpha-D-ribose 1-diphosphate from D-ribose 5-phosphate (route I)
Step 1 of 1: ribose-phosphate diphosphokinase (EC 2.7.6.1). Genes: AMEC016699 (A0A182UA54)
  D-ribose 5-phosphate + ATP = 5-phospho-alpha-D-ribose 1-diphosphate + AMP + H(+) [RHEA:15609]
